# Vesicle trafficking > exocytic trafficking > exocytosis regulation > Exocyst-associated SCD complex > component SCD2

Organism: Tripterygium wilfordii
Source: MapMan bin assignment (PLAZA 5.0)

Genes assigned to this bin (4):
TWI23G1068, TWI36G1167, TWI39G0619, TWI75G0697

Identifier: 22.5.2.1.2
Parent bin: Vesicle trafficking > exocytic trafficking > exocytosis regulation > Exocyst-associated SCD complex
